Organism: Trifolium pratense
Source: MapMan bin assignment (PLAZA 5.0)

Genes assigned to this bin (1):
- TPR.G17292

MapMan bin: Secondary metabolism > terpenoids > mevalonate pathway > phosphomevalonate kinase
Identifier: 9.1.1.5
Parent bin: Secondary metabolism > terpenoids > mevalonate pathway
